IMP biosynthesis via de novo pathway in Pseudoxanthomonas suwonensis 11-1

Class: Purine metabolism. Proteins placed by automatic annotation (unreviewed entries).

Sub-pathway: IMP from 5-formamido-1-(5-phospho-D-ribosyl)imidazole-4-carboxamide
Step 1 of 1: IMP cyclohydrolase (EC 3.5.4.10); phosphoribosylaminoimidazolecarboxamide formyltransferase (EC 2.1.2.3). Genes: purH (Psesu_0402, E6WPL8)
  IMP + H2O = 5-formamido-1-(5-phospho-D-ribosyl)imidazole-4-carboxamide [RHEA:18445]
  (6R)-10-formyltetrahydrofolate + 5-amino-1-(5-phospho-beta-D-ribosyl)imidazole-4-carboxamide = 5-formamido-1-(5-phospho-D-ribosyl)imidazole-4-carboxamide + (6S)-5,6,7,8-tetrahydrofolate [RHEA:22192]

Sub-pathway: N(1)-(5-phospho-D-ribosyl)glycinamide from 5-phospho-alpha-D-ribose 1-diphosphate
Step 1 of 2: amidophosphoribosyltransferase (EC 2.4.2.14). Genes: purF (Psesu_2258, E6WV93)
  5-phospho-beta-D-ribosylamine + L-glutamate + diphosphate = 5-phospho-alpha-D-ribose 1-diphosphate + L-glutamine + H2O [RHEA:14905]
Step 2 of 2: phosphoribosylamine--glycine ligase (EC 6.3.4.13). Genes: purD (Psesu_0400, E6WPL6)
  5-phospho-beta-D-ribosylamine + glycine + ATP = N(1)-(5-phospho-beta-D-ribosyl)glycinamide + ADP + phosphate + H(+) [RHEA:17453]

Sub-pathway: N(2)-formyl-N(1)-(5-phospho-D-ribosyl)glycinamide from N(1)-(5-phospho-D-ribosyl)glycinamide (10-formyl THF route)
Step 1 of 1: phosphoribosylglycinamide formyltransferase 1 (EC 2.1.2.2). Genes: purN (Psesu_1076, E6WRX7)
  N(1)-(5-phospho-beta-D-ribosyl)glycinamide + (6R)-10-formyltetrahydrofolate = N(2)-formyl-N(1)-(5-phospho-beta-D-ribosyl)glycinamide + (6S)-5,6,7,8-tetrahydrofolate + H(+) [RHEA:15053]

Sub-pathway: N(2)-formyl-N(1)-(5-phospho-D-ribosyl)glycinamide from N(1)-(5-phospho-D-ribosyl)glycinamide (formate route)
Step 1 of 1: phosphoribosylglycinamide formyltransferase 2 (EC 6.3.1.21). Genes: purT (Psesu_2134, E6WUI5)
  N(1)-(5-phospho-beta-D-ribosyl)glycinamide + formate + ATP = N(2)-formyl-N(1)-(5-phospho-beta-D-ribosyl)glycinamide + ADP + phosphate + H(+) [RHEA:24829]

Sub-pathway: 5-amino-1-(5-phospho-D-ribosyl)imidazole from N(2)-formyl-N(1)-(5-phospho-D-ribosyl)glycinamide
Step 1 of 2: phosphoribosylformylglycinamidine synthase (EC 6.3.5.3). Genes: purL (Psesu_2421, E6WVQ4)
  N(2)-formyl-N(1)-(5-phospho-beta-D-ribosyl)glycinamide + L-glutamine + ATP + H2O = 2-formamido-N(1)-(5-O-phospho-beta-D-ribosyl)acetamidine + L-glutamate + ADP + phosphate + H(+) [RHEA:17129]
Step 2 of 2: phosphoribosylformylglycinamidine cyclo-ligase (EC 6.3.3.1). Genes: purM (Psesu_1078, E6WRX9)
  2-formamido-N(1)-(5-O-phospho-beta-D-ribosyl)acetamidine + ATP = 5-amino-1-(5-phospho-beta-D-ribosyl)imidazole + ADP + phosphate + H(+) [RHEA:23032]

Sub-pathway: 5-amino-1-(5-phospho-D-ribosyl)imidazole-4-carboxylate from 5-amino-1-(5-phospho-D-ribosyl)imidazole (N5-CAIR route)
Step 1 of 2: 5-(carboxyamino)imidazole ribonucleotide synthase (EC 6.3.4.18). Genes: purK (Psesu_0840, E6WR20)
  5-amino-1-(5-phospho-beta-D-ribosyl)imidazole + hydrogencarbonate + ATP = 5-carboxyamino-1-(5-phospho-D-ribosyl)imidazole + ADP + phosphate + 2 H(+) [RHEA:19317]
Step 2 of 2: 5-(carboxyamino)imidazole ribonucleotide mutase (EC 5.4.99.18). Genes: purE (Psesu_0839, E6WR19)
  5-carboxyamino-1-(5-phospho-D-ribosyl)imidazole + H(+) = 5-amino-1-(5-phospho-D-ribosyl)imidazole-4-carboxylate [RHEA:13193]

Sub-pathway: 5-amino-1-(5-phospho-D-ribosyl)imidazole-4-carboxamide from 5-amino-1-(5-phospho-D-ribosyl)imidazole-4-carboxylate
Step 1 of 2: phosphoribosylaminoimidazolesuccinocarboxamide synthase (EC 6.3.2.6). Genes: purC (Psesu_2505, E6WWC9)
  5-amino-1-(5-phospho-D-ribosyl)imidazole-4-carboxylate + L-aspartate + ATP = (2S)-2-[5-amino-1-(5-phospho-beta-D-ribosyl)imidazole-4-carboxamido]succinate + ADP + phosphate + 2 H(+) [RHEA:22628]
Step 2 of 2: adenylosuccinate lyase (EC 4.3.2.2). Genes: Psesu_1780 (E6WTX3)
  (2S)-2-[5-amino-1-(5-phospho-beta-D-ribosyl)imidazole-4-carboxamido]succinate = 5-amino-1-(5-phospho-beta-D-ribosyl)imidazole-4-carboxamide + fumarate [RHEA:23920]
  N(6)-(1,2-dicarboxyethyl)-AMP = fumarate + AMP [RHEA:16853]

Sub-pathway: formate from 10-formyl-5,6,7,8-tetrahydrofolate
Step 1 of 1: formyltetrahydrofolate deformylase (EC 3.5.1.10). Genes: purU (Psesu_0065, E6WP29)
  (6R)-10-formyltetrahydrofolate + H2O = (6S)-5,6,7,8-tetrahydrofolate + formate + H(+) [RHEA:19833]
